Lipoprotein biosynthesis (N-acyl transfer) in Propionibacterium australiense

Class: Protein modification. Proteins placed by automatic annotation (unreviewed entries).

Member: apolipoprotein N-acyltransferase (EC 2.3.1.269). Genes: lnt (PROPAUS_0205, A0A383S4M8)
  N-terminal S-1,2-diacyl-sn-glyceryl-L-cysteinyl-[lipoprotein] + a glycerophospholipid = N-acyl-S-1,2-diacyl-sn-glyceryl-L-cysteinyl-[lipoprotein] + a 2-acyl-sn-glycero-3-phospholipid + H(+) [RHEA:48228]
